MapMan bin: Multi-process regulation > G-protein-dependent signalling > G-protein coupled receptor (GPCR)
Species: Secale cereale
Database: MapMan bin assignment (PLAZA 5.0)
Identifier: 27.9.1
Parent bin: Multi-process regulation > G-protein-dependent signalling

Genes assigned to this bin (3):
- GWHGASIY021166
- GWHGASIY012747
- GWHGASIY021177
